Organism: Danio rerio

Inferred computationally, by protein orthology, from the curated human pathway; names of forms and residue numbers follow that pathway's proteins.

Steps, following the curated links (steps without a link are placed after those that make their inputs):

Step 1: p-CBL:GRB2 binds p-FRS2:activated FGFR1
Reaction: p-Y371-CBL:GRB2 [cytosol] + Activated FGFR1:p-FRS2:p-PTPN11 [plasma membrane] => Activated FGFR1:p-FRS2:p-PTPN11:p-CBL:GRB2 [plasma membrane]
Where:
  p-Y371-CBL:GRB2 = complex of Homologues of GRB2-1, phospho-cbl {O4'-phospho-L-tyrosine at 371}
  Homologues of GRB2-1 = any of grb2a, grb2b
  Activated FGFR1:p-FRS2:p-PTPN11 = complex of Ghost homologue of p-Y542,Y580-PTPN11, Activated FGFR1:p-FRS2
  Activated FGFR1:p-FRS2 = complex of Activated FGFR1, phospho-frs2b(1-508) {O4'-phospho-L-tyrosine at 436, O4'-phospho-L-tyrosine at 196, O4'-phospho-L-tyrosine at 306, O4'-phospho-L-tyrosine at 349, O4'-phospho-L-tyrosine at 392, O4'-phospho-L-tyrosine at 471}
  Activated FGFR1 = any of Activated FGFR1b homodimer, Activated FGFR1c homodimer, Activated FGFR1c bound to FGF23:Klotho
  Activated FGFR1b homodimer = complex of p-8Y-FGFR1b dimer, HS, 2 FGFR1b-binding FGFs
  p-8Y-FGFR1b dimer = complex of 2 p-8Y-FGFR1b (fgfr1a)
  p-8Y-FGFR1b (fgfr1a): with O4'-phospho-L-tyrosine at 463, O4'-phospho-L-tyrosine at 583, O4'-phospho-L-tyrosine at 585, O4'-phospho-L-tyrosine at 653, O4'-phospho-L-tyrosine at 654, O4'-phospho-L-tyrosine at 730, O4'-phospho-L-tyrosine at 766, O4'-phospho-L-tyrosine at 776
  HS = heparan sulfate
  FGFR1b-binding FGFs = any of FGF1 (fgf1a), FGF2(143-288), FGF3, fgf10a, FGF22
  Activated FGFR1c homodimer = complex of 2 FGFR1c-binding FGFs, 2 p-8Y-FGFR1c (fgfr1a), HS
  FGFR1c-binding FGFs = any of FGF1 (fgf1a), FGF2(143-288), FGF4, FGF5-1, fgf8a, FGF17-1, Homologues of FGF20, GalNAc-T178-FGF23(25-251)
  Homologues of FGF20 = any of fgf20b, fgf20a
  GalNAc-T178-FGF23(25-251): with O-(N-acetylamino)galactosyl-L-threonine at 178
  p-8Y-FGFR1c (fgfr1a): with O4'-phospho-L-tyrosine at 463, O4'-phospho-L-tyrosine at 583, O4'-phospho-L-tyrosine at 585, O4'-phospho-L-tyrosine at 653, O4'-phospho-L-tyrosine at 654, O4'-phospho-L-tyrosine at 730, O4'-phospho-L-tyrosine at 766, O4'-phospho-L-tyrosine at 776
  Activated FGFR1c bound to FGF23:Klotho = complex of HS, 2 p-8Y-FGFR1c (fgfr1a), 2 Klotho bound to FGF23
  Klotho bound to FGF23 = complex of Klotho homodimer, FGF23(25-251)
  Klotho homodimer = complex of 2 Klotho
  Klotho = any of Membrane-bound Klotho homodimer, Secreted Klotho homodimer
  Membrane-bound Klotho homodimer = complex of 2 KL-1
  Secreted Klotho homodimer = complex of 2 KL-2
  Activated FGFR1:p-FRS2:p-PTPN11:p-CBL:GRB2 = complex of p-Y371-CBL:GRB2, Activated FGFR1:p-FRS2:p-PTPN11
Evidence (PubMed): 11997436
Follows, from another pathway: Activated FGFR1:p-FRS phosphorylates PPTN11
Leads to: step 2

Step 2: CBL ubiquitinates FRS2 and FGFR1
Reaction: ubiquitin [cytosol] + Activated FGFR1:p-FRS2:p-PTPN11:p-CBL:GRB2 [plasma membrane] => Ub-Activated FGFR1 complex:Ub-p-FRS2 [plasma membrane]
Catalyst: Activated FGFR1:p-FRS2:p-PTPN11:p-CBL:GRB2 [plasma membrane], ubiquitin protein ligase activity (EC 2.3.2.-)
Where:
  ubiquitin = any of RPS27A(1-76), ubc(1-76), UBB(1-76) (uba52), UBB(77-152) (uba52), UBB(153-228) (uba52), ubb(1-76)
  Ub-Activated FGFR1 complex:Ub-p-FRS2 = complex of ubiquitin, Activated FGFR1:p-FRS2:p-PTPN11:p-CBL:GRB2
Evidence (PubMed): 11997436, 12815057

Step 3: Activated ERK1/2 threonine-phosphorylates FGFR1-associated FRS2
Reaction: Activated FGFR1:FRS2 [plasma membrane] + 8 ATP [cytosol] => Activated FGFR1:p-8T-FRS2 [plasma membrane] + 8 ADP [cytosol]
Catalyst: p-ERK dimer [cytosol], MAP kinase activity (EC 2.7.11.24)
Where:
  Activated FGFR1:FRS2 = complex of Activated FGFR1, frs2b(1-508)
  Activated FGFR1:p-8T-FRS2 = complex of Activated FGFR1, phospho-frs2b(2-508) {O-phospho-L-threonine at 132, O-phospho-L-threonine at 135, O-phospho-L-threonine at 138, O-phospho-L-threonine at 376, O-phospho-L-threonine at 452, O-phospho-L-threonine at 455, O-phospho-L-threonine at 458, O-phospho-L-threonine at 463}
  p-ERK dimer = any of p-T202, Y204 MAPK3 dimer, p-T185,Y187 MAPK1 dimer
  p-T202, Y204 MAPK3 dimer = complex of 2 p-T202,Y204-MAPK3 (mapk3)
  p-T202,Y204-MAPK3 (mapk3): with O-phospho-L-threonine at 202, O4'-phospho-L-tyrosine at 204
  p-T185,Y187 MAPK1 dimer = complex of 2 p-T185,Y187-MAPK1 (mapk1)
  p-T185,Y187-MAPK1 (mapk1): with O-phospho-L-threonine at 185, O4'-phospho-L-tyrosine at 187
Evidence (PubMed): 12419216, 19652666, 18452557, 12974390
Follows, from another pathway: p-T,Y MAPKs dimerize

Step 4: KAL1 binds FGFR1c
Reaction: FGFR1c (fgfr1a) [plasma membrane] + Homologues of KAL1 [extracellular region] => FGFR1c:KAL1 [plasma membrane]
Where:
  Homologues of KAL1 = any of anos1b, anos1a
  FGFR1c:KAL1 = complex of FGFR1c (fgfr1a), Homologues of KAL1
Evidence (PubMed): 19696444, 9730987, 11297579, 15324302, 16764984, 18985070, 15548653, 12627230, 11463336, 20117945

Genes (sub-pathways included) (33): A0A0N4SUD2, F1RC43, anos1a, anos1b, braf, cbl, fgf10a, fgf17, fgf1a, fgf2, fgf20a, fgf20b, fgf22, fgf23, fgf3, fgf4, fgf5, fgf8a, fgfr1a, frs2b, grb2a, grb2b, mapk1, mapk3, ppp2caa, ppp2cb, ppp2r1ba, ppp2r1bb, rps27a, spry2, src, uba52, ubc

Pathway: Negative regulation of FGFR1 signaling
Reactome R-DRE-5654726

Part of: Signaling by FGFR1
Sub-pathways:
- Spry regulation of FGF signaling

Evidence (PubMed): 11997436, 12815057, 18452557, 20940169